Organism: Macaca mulatta

Ligands in cell-cell communication lists:
[this receptor]: listed by ConnectomeDB2025; inferred from the human pair; PMID 18227064

Receptor: LRFN3